Amino acid metabolism > degradation > threonine
Prasinoderma coloniale, MapMan bin assignment (PLAZA 5.0)

Identifier: 4.2.5
Parent bin: Amino acid metabolism > degradation
Child terms with annotated genes: Amino acid metabolism > degradation > threonine > threonine dehydratase (1)

Amino acid metabolism > degradation > threonine > threonine dehydratase (1):
PRCOL_00004029
